Organism: Triticum turgidum
Source: MapMan bin assignment (PLAZA 5.0)

Biosynthesis (299):
TRITD2Av1G241600 TRITD3Bv1G241980 TRITD2Bv1G201800 TRITD3Av1G267250 TRITD2Av1G067240 TRITD2Bv1G146670 TRITD5Bv1G192590 TRITD3Bv1G150840 TRITD2Av1G178310 TRITD5Av1G116540 TRITD5Bv1G217500 TRITD1Av1G174960 TRITD1Bv1G003160 TRITD7Av1G059840 TRITD3Av1G058460 TRITD1Av1G160730 TRITD7Bv1G028120 TRITD1Av1G139180 TRITD4Bv1G041180 TRITD5Bv1G217390 TRITD4Av1G202030 TRITD7Av1G053300 TRITD5Av1G238040 TRITD4Av1G040170 TRITD7Bv1G209740
TRITD4Bv1G177120 TRITD5Av1G219650 TRITD2Bv1G146710 TRITD6Av1G173050 TRITD1Bv1G045390 TRITD4Av1G028990 TRITD3Av1G171290 TRITD6Bv1G145580 TRITD4Bv1G027530 TRITD2Bv1G163530 TRITD2Av1G283090 TRITD5Av1G053840 TRITD3Bv1G010810 TRITD1Bv1G134810 TRITD7Bv1G070330 TRITD1Bv1G134300 TRITD6Bv1G177460 TRITD2Bv1G164620 TRITD3Bv1G028160 TRITD4Bv1G187000 TRITD7Av1G185580 TRITD1Av1G123080 TRITD4Bv1G171220 TRITD7Bv1G037430 TRITD1Bv1G202840
TRITD5Av1G028030 TRITD4Av1G036970 TRITD4Bv1G126750 TRITD3Bv1G205350 TRITD1Av1G042200 TRITD6Av1G175430 TRITD3Av1G082910 TRITD6Bv1G223980 TRITD1Bv1G032170 TRITD4Av1G053230 TRITD2Bv1G146530 TRITD5Av1G206690 TRITD5Bv1G175480 TRITD7Av1G088650 TRITD2Bv1G025490 TRITD1Av1G134920 TRITD5Bv1G007980 TRITD3Av1G009910 TRITD3Bv1G257630 TRITD6Bv1G159380 TRITD2Bv1G016960 TRITD3Bv1G022070 TRITD2Bv1G065220 TRITD3Bv1G261720 TRITD4Av1G010610
TRITD1Bv1G040570 TRITD4Bv1G133250 TRITD1Av1G024630 TRITD5Av1G198990 TRITD7Av1G010590 TRITD5Av1G218340 TRITD5Av1G185810 TRITD3Av1G001240 TRITD4Av1G032800 TRITD2Av1G019340 TRITD5Av1G240690 TRITD2Av1G178270 TRITD4Bv1G165670 TRITD1Av1G202530 TRITD5Bv1G235290 TRITD6Av1G180980 TRITD1Bv1G220260 TRITD1Av1G169120 AsnS1.2 TRITD4Av1G190450 TRITD2Bv1G232610 TRITD3Av1G229290 TRITD1Av1G219130 TRITD1Bv1G144290 TRITD4Bv1G157030
TRITD4Bv1G095730 TRITD2Av1G051620 TRITD4Bv1G146370 TRITD3Av1G197570 TRITD3Av1G009750 TRITD7Av1G220520 TRITD2Av1G274240 TRITD3Bv1G088730 TRITD4Bv1G029580 TRITD4Av1G008910 TRITD5Bv1G041310 TRITD1Bv1G133060 TRITD6Bv1G030870 TRITD5Av1G125990 TRITD7Bv1G217160 TRITD4Av1G036340 TRITD1Av1G118450 TRITD2Av1G192710 TRITD6Av1G039730 TRITD7Av1G220420 TRITD2Bv1G238090 TRITD3Bv1G010680 TRITD2Av1G178330 TRITD3Bv1G001000 TRITD5Av1G219640
TRITD5Bv1G217380 TRITD3Bv1G005920 TRITD2Bv1G224740 TRITD5Av1G009800 TRITD7Av1G265410 TRITD1Av1G031790 TRITD2Av1G089240 TRITD6Bv1G164350 TRITD5Av1G236140 TRITD3Av1G193520 TRITD4Av1G228760 TRITD2Bv1G060150 TRITD4Bv1G137130 TRITD6Bv1G160710 TRITD4Bv1G186970 TRITD5Bv1G215710 TRITD1Bv1G223090 TRITD1Bv1G160830 TRITD4Bv1G026970 TRITD6Bv1G153990 TRITD4Av1G177550 TRITD7Av1G183290 TRITD1Bv1G117860 TRITD3Av1G250160 TRITD4Bv1G133910
TRITD7Av1G097400 AsnS2.1 TRITD5Bv1G006970 TRITD5Av1G249970 TRITD2Bv1G063310 TRITD3Av1G112220 TRITD5Bv1G217490 TRITD7Av1G120520 TRITD2Av1G192960 TRITD7Av1G018620 TRITD3Av1G024290 TRITD7Bv1G169800 TRITD2Bv1G250150 TRITD6Bv1G001230 TRITD4Bv1G124740 TRITD6Bv1G129790 TRITD3Av1G023690 TRITD2Bv1G076230 TRITD1Bv1G154920 TRITD6Av1G168180 TRITD2Bv1G016970 TRITD4Av1G046470 TRITD4Bv1G199590 TRITD5Av1G219720 TRITD5Av1G044070
TRITD4Av1G015680 TRITD6Bv1G052470 TRITD7Bv1G071520 TRITD2Av1G012120 TRITD4Av1G024100 TRITD6Av1G125980 TRITD7Av1G247450 TRITD6Av1G188200 TRITD2Av1G243990 TRITD2Bv1G158460 TRITD2Av1G235080 TRITD5Av1G240720 TRITD3Av1G094480 TRITD2Bv1G238070 TRITD5Bv1G096420 TRITD2Av1G291560 TRITD3Bv1G094590 TRITD5Bv1G026630 TRITD4Av1G109580 TRITD5Bv1G104060 TRITD1Bv1G207110 TRITD3Av1G025210 TRITD3Av1G263510 TRITD5Av1G023470 TRITD1Av1G222870
TRITD3Bv1G119630 TRITD3Av1G186250 TRITD5Bv1G217360 TRITD4Av1G243340 TRITD6Av1G159690 TRITD5Av1G219730 TRITD4Av1G044550 TRITD3Bv1G274810 TRITD5Av1G100200 TRITD7Bv1G195370 TRITD2Bv1G093630 TRITD2Bv1G263560 TRITD2Bv1G243570 TRITD2Av1G043580 TRITD3Bv1G109990 TRITD4Bv1G116200 TRITD1Av1G217520 TRITD2Bv1G204590 TRITD2Bv1G238580 TRITD4Bv1G119970 TRITD7Av1G041220 TRITD2Bv1G261340 TRITD2Bv1G238060 TRITD1Av1G225320 TRITD3Av1G226230
TRITD4Bv1G124650 TRITD1Bv1G015610 TRITD5Av1G219760 TRITD1Av1G158260 TRITD2Av1G200520 TRITD1Av1G141680 TRITD1Bv1G115650 TRITD3Av1G130530 TRITD1Av1G003480 TRITD7Bv1G137400 TRITD5Bv1G084240 TRITD5Bv1G235450 TRITD5Av1G129910 TRITD1Bv1G146310 TRITD5Bv1G245940 TRITD2Bv1G158430 TRITD2Av1G053670 TRITD5Bv1G202990 TRITD2Av1G240730 TRITD3Bv1G175770 TRITD7Av1G259410 TRITD3Bv1G027790 TRITD2Av1G294200 TRITD3Bv1G154130 TRITD2Av1G278690
TRITD2Av1G274320 TRITD7Bv1G098890 TRITD1Av1G215640 TRITD2Bv1G017040 TRITD7Bv1G014850 TRITD4Bv1G140320 TRITD5Bv1G190760 TRITD6Bv1G065060 TRITD3Bv1G215340 TRITD4Av1G176130 TRITD7Av1G054040 TRITD4Av1G062730 TRITD6Av1G020430 TRITD5Bv1G129760 TRITD2Bv1G221990 TRITD4Bv1G003720 TRITD4Bv1G162710 TRITD4Av1G173980 TRITD2Av1G259250 TRITD2Av1G274640 TRITD5Bv1G108730 TRITD1Bv1G129010 TRITD4Bv1G121730 TRITD4Av1G003410 TRITD1Av1G140730
TRITD4Av1G049880 TRITD6Bv1G170570 TRITD3Bv1G169010 TRITD7Bv1G029200 TRITD4Av1G158050 TRITD2Bv1G197090 TRITD2Av1G274050 TRITD4Bv1G142950 TRITD7Bv1G135900 TRITD4Bv1G016030 TRITD4Av1G202420 TRITD5Av1G219660 TRITD6Bv1G021150 TRITD4Av1G256200 AsnS1.1 TRITD1Bv1G217370 TRITD4Bv1G117580 TRITD7Bv1G062770 TRITD4Bv1G130740 TRITD3Av1G173390 TRITD5Av1G055240 TRITD3Av1G018500 TRITD6Av1G172010 TRITD4Av1G026820

Degradation (166):
TRITD1Bv1G214170, TRITD2Av1G240730, TRITD6Bv1G073520, TRITD1Av1G125140, TRITD7Av1G014740, TRITD5Bv1G165280, TRITD5Av1G247570, TRITD3Bv1G004960, TRITD1Bv1G030970, TRITD7Av1G208560, TRITD2Bv1G023030, TRITD5Bv1G067050, TRITD5Av1G023860, TRITD4Av1G026820, TRITD2Bv1G172220, TRITD3Bv1G141690, TRITD6Bv1G061080, TRITD4Bv1G208050, TRITD1Av1G204000, TRITD6Av1G001790, TRITD1Bv1G165190, TRITD7Av1G248740, TRITD6Bv1G197710, TRITD5Bv1G234110, TRITD6Av1G053380,
TRITD3Bv1G188820, TRITD1Bv1G093280, TRITD1Av1G023810, TRITD5Av1G023170, TRITD1Av1G006450, TRITD3Bv1G119300, TRITD6Av1G048650, TRITD7Av1G014750, TRITD4Av1G087710, TRITD2Bv1G188590, TRITD2Bv1G240700, TRITD1Bv1G017570, TRITD6Bv1G010090, TRITD5Av1G174760, TRITD1Av1G118450, TRITD4Bv1G052040, TRITD7Av1G014720, TRITD7Av1G030010, TRITD1Bv1G165150, TRITD6Bv1G065250, TRITD6Bv1G224270, TRITD3Bv1G183130, TRITD3Bv1G050030, TRITD1Av1G179020, TRITD7Av1G177890,
TRITD4Av1G192430, TRITD2Bv1G011270, TRITD6Bv1G001230, TRITD6Bv1G141530, TRITD6Bv1G069070, TRITD6Av1G155600, TRITD3Av1G237000, TRITD3Av1G166060, TRITD1Av1G114970, TRITD1Av1G043470, TRITD6Bv1G061070, TRITD2Bv1G221460, TRITD2Av1G263910, TRITD2Bv1G208440, TRITD2Bv1G266450, TRITD7Av1G014640, TRITD6Av1G059700, TRITD3Av1G041630, TRITD7Bv1G161840, TRITD6Av1G059970, TRITD1Av1G021870, TRITD4Av1G261980, TRITD5Bv1G081950, TRITD2Av1G226460, TRITD4Bv1G196960,
TRITD1Bv1G129010, TRITD2Bv1G240710, TRITD5Av1G022810, TRITD7Av1G208540, TRITD7Av1G178630, TRITD2Av1G244420, TRITD6Av1G155590, TRITD1Av1G192940, TRITD3Av1G101900, TRITD5Bv1G027100, TRITD3Av1G090620, TRITD2Bv1G226620, TRITD7Av1G014570, TRITD2Av1G276640, TRITD7Bv1G197220, TRITD1Bv1G017580, TRITD3Bv1G218260, TRITD7Av1G014610, TRITD2Av1G008130, TRITD6Av1G062350, TRITD4Bv1G014010, TRITD3Bv1G120300, TRITD2Av1G258890, TRITD1Av1G013690, TRITD7Av1G014650,
TRITD2Bv1G205210, TRITD7Av1G219490, TRITD4Av1G220830, TRITD1Bv1G183110, TRITD7Bv1G194540, TRITD5Bv1G023240, TRITD2Av1G017370, TRITD4Bv1G024020, TRITD5Av1G249970, TRITD7Av1G000240, TRITD6Av1G205600, TRITD5Av1G247030, TRITD1Bv1G119550, TRITD3Bv1G092970, TRITD6Bv1G141540, TRITD1Bv1G121370, TRITD5Av1G099940, TRITD5Bv1G023800, TRITD5Av1G008570, TRITD6Bv1G003060, TRITD7Av1G246510, TRITD1Bv1G198180, TRITD6Av1G006880, TRITD2Av1G276650, TRITD1Bv1G129540,
TRITD5Av1G234570, TRITD5Av1G174780, TRITD1Av1G135190, TRITD3Av1G000020, TRITD1Bv1G056570, TRITD5Bv1G127960, TRITD1Av1G134920, TRITD4Bv1G199590, TRITD7Bv1G139920, TRITD2Bv1G201800, TRITD1Bv1G129290, TRITD5Av1G008650, TRITD3Bv1G270860, TRITD3Av1G208620, TRITD1Av1G089780, TRITD1Bv1G025330, TRITD5Bv1G165270, TRITD6Av1G049280, TRITD5Bv1G026030, TRITD5Av1G105500, TRITD6Av1G223780, TRITD7Bv1G143870, TRITD6Av1G069110, TRITD6Bv1G201220, TRITD4Bv1G142950,
TRITD4Av1G230320, TRITD2Av1G246680, TRITD1Av1G210290, TRITD1Av1G135590, TRITD6Av1G202770, TRITD4Bv1G196480, TRITD1Bv1G117860, TRITD7Av1G014670, TRITD5Av1G247730, TRITD7Av1G201530, TRITD6Bv1G074800, TRITD1Bv1G025160, TRITD7Av1G208580, TRITD7Bv1G139520, TRITD5Bv1G086350, TRITD2Av1G208030

Racemization (10):
TRITD1Bv1G047830, TRITD2Av1G242050, TRITD2Bv1G202840, TRITD3Av1G088690, TRITD3Av1G088760, TRITD3Av1G088950, TRITD3Bv1G091530, TRITD3Bv1G091620, TRITD3Bv1G091670, TRITD3Bv1G091790

MapMan bin: Amino acid metabolism
Identifier: 4
Child terms with annotated genes: Amino acid metabolism > biosynthesis (299); Amino acid metabolism > degradation (166); Amino acid metabolism > amino acid racemization (10)
